Organism: Nocardia speluncae. Proteins placed by automatic annotation (unreviewed entries).

Sub-pathway: S-adenosyl-L-methionine from L-methionine
Step 1 of 1: methionine adenosyltransferase (EC 2.5.1.6). Genes: metK (HGA13_06225, A0A846XFK7)
  L-methionine + ATP + H2O = S-adenosyl-L-methionine + phosphate + diphosphate [RHEA:21080]

Pathway: S-adenosyl-L-methionine biosynthesis (amino-acid biosynthesis) in Nocardia speluncae.
